Amino acid metabolism > degradation > gamma-aminobutyrate (GABA)
Medicago truncatula, MapMan bin assignment (PLAZA 5.0)

Identifier: 4.2.2
Parent bin: Amino acid metabolism > degradation
Child terms with annotated genes: Amino acid metabolism > degradation > gamma-aminobutyrate (GABA) > gamma-aminobutyric acid pyruvate transaminase (1); Amino acid metabolism > degradation > gamma-aminobutyrate (GABA) > succinate formation (1); Amino acid metabolism > degradation > gamma-aminobutyrate (GABA) > gamma-hydroxybutyrate formation (2)

Amino acid metabolism > degradation > gamma-aminobutyrate (GABA) > gamma-aminobutyric acid pyruvate transaminase (1):
- Medtr4g076100

Amino acid metabolism > degradation > gamma-aminobutyrate (GABA) > succinate formation (1):
Medtr2g067660

Amino acid metabolism > degradation > gamma-aminobutyrate (GABA) > gamma-hydroxybutyrate formation (2):
Medtr8g028120, Medtr2g099910
